Klebsiella oxytoca P620

Carbohydrate-active enzymes of this genome, by CAZy family (locus or protein name [GenBank protein]).
Taxonomy ID: 571
Lineage: cellular organisms; Bacteria; Pseudomonadati; Pseudomonadota; Gammaproteobacteria; Enterobacterales; Enterobacteriaceae; Klebsiella
Glycoside Hydrolases (GH) in 72 proteins; GlycosylTransferases (GT) in 41 proteins; Polysaccharide Lyases (PL) in 6 proteins; Carbohydrate Esterases (CE) in 5 proteins; Carbohydrate-Binding Modules (CBM) in 17 proteins

GH1
  GJ746_06960 [QGN37058.1]
  GJ746_16985 (AscB) [QGN38882.1]
  GJ746_08630 [QGN37366.1]
  GJ746_19570 (AscB) [QGN39354.1]
  GJ746_18375 [QGN39137.1]
  GJ746_19650 [QGN39370.1]
  GJ746_14055 [QGN38357.1]
  GJ746_20550 [QGN40610.1]
  GJ746_21250 [QGN40618.1]
GH2
  GJ746_13505 [QGN38253.1]
GH3
  GJ746_16945 (BglX) [QGN38875.1]
  GJ746_10815 [QGN37768.1]
  GJ746_10190 (NagZ) [QGN40501.1]
GH4
  GJ746_02715 [QGN36280.1]
  GJ746_10680 [QGN37741.1]
  GJ746_25105 [QGN40390.1]
  GJ746_24850 [QGN40346.1]
GH5
  GJ746_13840 [QGN38315.1]
GH5+CBM35
  GJ746_19655 [QGN39371.1]
GH8
  GJ746_24105 [QGN40208.1]
  GJ746_24060 (BcsZ) [QGN40635.1]
GH13
  GJ746_16125 (AmyA) [QGN38729.1]
  GJ746_02725 (TreC) [QGN36282.1]
  GJ746_12585 (TreY) [QGN38086.1]
  GJ746_24365 [QGN40256.1]
GH18
  GJ746_10510 [QGN37707.1]
GH18+CBM5
  GJ746_03965 [QGN36498.1]
GH19
  GJ746_11010 [QGN37801.1]
GH19+CBM73
  GJ746_04930 [QGN36679.1]
GH23
  GJ746_01725 [QGN36097.1]
  GJ746_03820 (SltY) [QGN36472.1]
  GJ746_18730 (MltF) [QGN39205.1]
  GJ746_15465 (EmtA) [QGN38612.1]
  GJ746_21585 (MltC) [QGN40622.1]
GH23+CBM50+CBM50
  GJ746_05070 (MltD) [QGN36699.1]
GH31
  GJ746_08655 [QGN37371.1]
  GJ746_24860 (YicI) [QGN40348.1]
GH32
  GJ746_15160 [QGN38559.1]
  GJ746_20620 [QGN39553.1]
GH36
  GJ746_00455 [QGN35879.1]
  GJ746_22335 [QGN39872.1]
GH37
  GJ746_15450 (TreA) [QGN38610.1]
  GJ746_23995 (TreF) [QGN40187.1]
GH42
  GJ746_06295 [QGN36930.1]
GH43
  GJ746_04480 [QGN36596.1]
GH43+CBM91
  GJ746_22155 [QGN39838.1]
  GJ746_11220 [QGN40515.1]
GH53
  GJ746_06290 [QGN36929.1]
GH77
  GJ746_23465 (MalQ) [QGN40086.1]
GH78
  GJ746_12130 [QGN38002.1]
GH88
  GJ746_19195 [QGN39287.1]
GH91
  GJ746_15155 [QGN38558.1]
GH102
  GJ746_20190 (MltA) [QGN39472.1]
GH103
  GJ746_19490 (MltB) [QGN39338.1]
GH105
  GJ746_15965 [QGN38703.1]
GH108
  GJ746_11430 [QGN37874.1]
  GJ746_03955 [QGN36496.1]
GH127
  GJ746_17770 [QGN39031.1]
  GJ746_24390 [QGN40260.1]
GH186
  GJ746_09975 (MdoG) [QGN40497.1]
  GJ746_11875 (MdoD) [QGN37957.1]
GHnc
  GJ746_11115 [QGN37818.1]
  GJ746_24360 [QGN40255.1]
  GJ746_10140 (YceG) [QGN37641.1]
GT2
  GJ746_09980 (MdoH) [QGN37611.1]
  GJ746_24570 [QGN40294.1]
  GJ746_24125 (BcsA) [QGN40212.1]
  GJ746_24580 [QGN40296.1]
  GJ746_24070 (BcsA) [QGN40201.1]
  GJ746_23795 (ArnC) [QGN40148.1]
  GJ746_24505 [QGN40281.1]
GT4
  GJ746_16570 [QGN38807.1]
  GJ746_09335 [QGN37502.1]
  GJ746_16600 [QGN38813.1]
  GJ746_16530 [QGN38799.1]
  GJ746_16605 [QGN38814.1]
  GJ746_16510 [QGN38795.1]
  GJ746_24560 [QGN40292.1]
  GJ746_24565 [QGN40293.1]
  GJ746_24545 [QGN40289.1]
GT5
  GJ746_23530 (GlgA) [QGN40098.1]
GT9
  GJ746_24535 [QGN40287.1]
  GJ746_10460 [QGN40506.1]
  GJ746_24525 (RfaF) [QGN40285.1]
  GJ746_24555 (RfaQ) [QGN40291.1]
  GJ746_24530 (RfaC) [QGN40286.1]
GT19
  GJ746_04910 (LpxB) [QGN36675.1]
GT20
  GJ746_15980 (OtsA) [QGN38706.1]
GT26
  GJ746_00960 (RffM) [QGN35968.1]
GT28
  GJ746_04380 (MurG) [QGN36577.1]
GT30
  GJ746_24575 [QGN40295.1]
GT35
  GJ746_23525 [QGN40097.1]
  GJ746_23470 (MalP) [QGN40087.1]
GT51
  GJ746_18550 (PbpC) [QGN39171.1]
  GJ746_04750 (MrcB) [QGN36645.1]
  GJ746_23430 (MrcA) [QGN40079.1]
  GJ746_22645 (MtgA) [QGN39930.1]
GT56
  GJ746_00950 [QGN35966.1]
GT83
  GJ746_23780 (ArnT) [QGN40145.1]
GT84+GH189+GH94
  GJ746_15115 [QGN38552.1]
GT119
  GJ746_04375 (FtsW) [QGN36576.1]
  GJ746_07630 (MrdB) [QGN37185.1]
GT120
  GJ746_00955 (WzyE) [QGN35967.1]
GT121
  GJ746_24540 [QGN40288.1]
GT137
  GJ746_16525 [QGN38798.1]
PL9
  GJ746_00135 [QGN35822.1]
PL17
  GJ746_15600 [QGN38633.1]
PL22
  GJ746_20610 [QGN39551.1]
  GJ746_20645 [QGN39558.1]
PL38
  GJ746_15595 [QGN38632.1]
  GJ746_15570 [QGN40563.1]
CE4
  GJ746_09625 (PuuE) [QGN37549.1]
CE8
  GJ746_08355 [QGN37311.1]
CE9
  GJ746_07790 (NagA) [QGN37208.1]
  GJ746_22320 (NagA) [QGN39869.1]
CE11
  GJ746_04410 (LpxC) [QGN36583.1]
CBM34+GH13
  GJ746_05865 (MalZ) [QGN36847.1]
CBM41+CBM48+GH13
  GJ746_04735 (PulA) [QGN36642.1]
CBM48+GH13
  GJ746_12580 (TreZ) [QGN38085.1]
  GJ746_12590 (GlgX) [QGN38087.1]
  GJ746_23545 (GlgB) [QGN40101.1]
  GJ746_23540 (GlgX) [QGN40100.1]
CBM50
  GJ746_19890 (NlpD) [QGN39415.1]
  GJ746_15870 (MepM) [QGN38684.1]
  GJ746_09500 (LysM) [QGN37530.1]
  GJ746_21180 [QGN39659.1]